EMBL GEMs Phaeobacter porticola P97: Cell Envelope Biosynthesis
Organism: Phaeobacter porticola P97
124 reactions and 48 genes.
The model file names no subsystems; reactions are grouped by the subsystem or pathway that their identifiers have in BiGG, VMH, KEGG or MetaCyc, so a group may be only a fragment of its pathway.

- Acetoacetyl-ACP + H+ + NADPH <-> (3R)-3-Hydroxyacyl-[acyl-carrier protein] + NADP+ in the cytosol. 3-oxoacyl-[acyl-carrier-protein] reductase (n-C4:0) (EC 1.1.1.100), encoded by WP_072503674.1 or WP_072504111.1 or WP_072504603.1 or WP_072504780.1 or WP_072505735.1.
- (3R)-3-Hydroxyacyl-[acyl-carrier protein] -> But-2-enoyl-[acyl-carrier protein] + H2O in the cytosol. 3-hydroxyacyl-[acyl-carrier-protein] dehydratase (n-C4:0) (EC 4.2.1.58), encoded by WP_072504473.1 or WP_072505622.1.
- But-2-enoyl-[acyl-carrier protein] + H+ + NADH -> Butyryl-ACP (n-C4:0ACP) + NAD+ in the cytosol. Enoyl-[acyl-carrier-protein] reductase (NADH) (n-C4:0) (EC 2.3.1.-), encoded by WP_072504687.1 or WP_072505625.1.
- Butyryl-ACP (n-C4:0ACP) + H+ + Malonyl-[acyl-carrier protein] -> 3-Oxohexanoyl-[acyl-carrier protein] + Acyl carrier protein + CO2 in the cytosol. 3-oxoacyl-[acyl-carrier-protein] synthase (n-C6:0) (EC 2.3.1.86), encoded by WP_072504227.1 or WP_072504622.1 or WP_072504777.1 or WP_072505623.1.
- 3-Oxohexanoyl-[acyl-carrier protein] + H+ + NADPH <-> (R)-3-Hydroxyhexanoyl-[acyl-carrier protein] + NADP+ in the cytosol. 3-oxoacyl-[acyl-carrier-protein] reductase (n-C6:0) (EC 2.3.1.86), encoded by WP_072503674.1 or WP_072504111.1 or WP_072504603.1 or WP_072504780.1 or WP_072505735.1.
- (R)-3-Hydroxyhexanoyl-[acyl-carrier protein] -> H2O + Trans-Hex-2-enoyl-[acyl-carrier protein] in the cytosol. 3-hydroxyacyl-[acyl-carrier-protein] dehydratase (n-C6:0) (EC 4.2.1.59), encoded by WP_072504473.1 or WP_072505622.1.
- H+ + NADH + Trans-Hex-2-enoyl-[acyl-carrier protein] -> Hexanoyl-ACP (n-C6:0ACP) + NAD+ in the cytosol. Enoyl-[acyl-carrier-protein] reductase (NADH) (n-C6:0) (EC 2.3.1.-), encoded by WP_072504687.1 or WP_072505625.1.
- H+ + Hexanoyl-ACP (n-C6:0ACP) + Malonyl-[acyl-carrier protein] -> 3-Oxooctanoyl-[acyl-carrier protein] + Acyl carrier protein + CO2 in the cytosol. 3-oxoacyl-[acyl-carrier-protein] synthase (n-C8:0) (EC 2.3.1.86), encoded by WP_072504227.1 or WP_072504622.1 or WP_072504777.1 or WP_072505623.1.
- 3-Oxooctanoyl-[acyl-carrier protein] + H+ + NADPH <-> (R)-3-Hydroxyoctanoyl-[acyl-carrier protein] + NADP+ in the cytosol. 3-oxoacyl-[acyl-carrier-protein] reductase (n-C8:0) (EC 2.3.1.86), encoded by WP_072503674.1 or WP_072504111.1 or WP_072504603.1 or WP_072504780.1 or WP_072505735.1.
- (R)-3-Hydroxyoctanoyl-[acyl-carrier protein] -> H2O + Trans-Oct-2-enoyl-[acyl-carrier protein] in the cytosol. 3-hydroxyacyl-[acyl-carrier-protein] dehydratase (n-C8:0) (EC 4.2.1.59), encoded by WP_072504473.1 or WP_072505622.1.
- H+ + NADH + Trans-Oct-2-enoyl-[acyl-carrier protein] -> NAD+ + Octanoyl-ACP (n-C8:0ACP) in the cytosol. Enoyl-[acyl-carrier-protein] reductase (NADH) (n-C8:0) (EC 2.3.1.-), encoded by WP_072504687.1 or WP_072505625.1.
- H+ + Malonyl-[acyl-carrier protein] + Octanoyl-ACP (n-C8:0ACP) -> 3-Oxodecanoyl-[acyl-carrier protein] + Acyl carrier protein + CO2 in the cytosol. 3-oxoacyl-[acyl-carrier-protein] synthase (n-C10:0) (EC 2.3.1.86), encoded by WP_072504227.1 or WP_072504622.1 or WP_072504777.1 or WP_072505623.1.
- 3-Oxodecanoyl-[acyl-carrier protein] + H+ + NADPH <-> (R)-3-Hydroxydecanoyl-[acyl-carrier protein] + NADP+ in the cytosol. 3-oxoacyl-[acyl-carrier-protein] reductase (n-C10:0) (EC 2.3.1.86), encoded by WP_072503674.1 or WP_072504111.1 or WP_072504603.1 or WP_072504780.1 or WP_072505735.1.
- (R)-3-Hydroxydecanoyl-[acyl-carrier protein] -> H2O + Trans-Dec-2-enoyl-[acyl-carrier protein] in the cytosol. 3-hydroxyacyl-[acyl-carrier-protein] dehydratase (n-C10:0) (EC 4.2.1.59), encoded by WP_072504473.1 or WP_072505622.1.
- H+ + NADH + Trans-Dec-2-enoyl-[acyl-carrier protein] -> Decanoyl-ACP (n-C10:0ACP) + NAD+ in the cytosol. Enoyl-[acyl-carrier-protein] reductase (NADH) (n-C10:0) (EC 2.3.1.-), encoded by WP_072504687.1 or WP_072505625.1.
- Decanoyl-ACP (n-C10:0ACP) + H+ + Malonyl-[acyl-carrier protein] -> 3-Oxododecanoyl-[acyl-carrier protein] + Acyl carrier protein + CO2 in the cytosol. 3-oxoacyl-[acyl-carrier-protein] synthase (n-C12:0) (EC 2.3.1.86), encoded by WP_072504227.1 or WP_072504622.1 or WP_072504777.1 or WP_072505623.1.
- 3-Oxododecanoyl-[acyl-carrier protein] + H+ + NADPH <-> (R)-3-Hydroxydodecanoyl-[acyl-carrier protein] + NADP+ in the cytosol. 3-oxoacyl-[acyl-carrier-protein] reductase (n-C12:0) (EC 2.3.1.86), encoded by WP_072503674.1 or WP_072504111.1 or WP_072504603.1 or WP_072504780.1 or WP_072505735.1.
- (R)-3-Hydroxydodecanoyl-[acyl-carrier protein] -> H2O + Trans-Dodec-2-enoyl-[acyl-carrier protein] in the cytosol. 3-hydroxyacyl-[acyl-carrier-protein] dehydratase (n-C12:0) (EC 4.2.1.59), encoded by WP_072504473.1 or WP_072505622.1.
- H+ + NADH + Trans-Dodec-2-enoyl-[acyl-carrier protein] -> Dodecanoyl-ACP (n-C12:0ACP) + NAD+ in the cytosol. Enoyl-[acyl-carrier-protein] reductase (NADH) (n-C12:0) (EC 2.3.1.-), encoded by WP_072504687.1 or WP_072505625.1.
- Dodecanoyl-ACP (n-C12:0ACP) + H+ + Malonyl-[acyl-carrier protein] -> 3-Oxotetradecanoyl-[acyl-carrier protein] + Acyl carrier protein + CO2 in the cytosol. 3-oxoacyl-[acyl-carrier-protein] synthase (n-C14:0) (EC 2.3.1.86), encoded by WP_072504227.1 or WP_072504622.1 or WP_072504777.1 or WP_072505623.1.
- 3-Oxotetradecanoyl-[acyl-carrier protein] + H+ + NADPH <-> (R)-3-Hydroxytetradecanoyl-[acyl-carrier protein] + NADP+ in the cytosol. 3-oxoacyl-[acyl-carrier-protein] reductase (n-C14:0) (EC 2.3.1.86), encoded by WP_072503674.1 or WP_072504111.1 or WP_072504603.1 or WP_072504780.1 or WP_072505735.1.
- (R)-3-Hydroxytetradecanoyl-[acyl-carrier protein] -> H2O + Trans-Tetradec-2-enoyl-[acyl-carrier protein] in the cytosol. 3-hydroxyacyl-[acyl-carrier-protein] dehydratase (n-C14:0) (EC 4.2.1.59), encoded by WP_072504473.1 or WP_072505622.1.
- H+ + NADH + Trans-Tetradec-2-enoyl-[acyl-carrier protein] -> Myristoyl-ACP (n-C14:0ACP) + NAD+ in the cytosol. Enoyl-[acyl-carrier-protein] reductase (NADH) (n-C14:0) (EC 2.3.1.-), encoded by WP_072504687.1 or WP_072505625.1.
- H+ + Malonyl-[acyl-carrier protein] + Myristoyl-ACP (n-C14:0ACP) -> 3-Oxohexadecanoyl-[acyl-carrier protein] + Acyl carrier protein + CO2 in the cytosol. 3-oxoacyl-[acyl-carrier-protein] synthase (n-C16:0) (EC 2.3.1.86), encoded by WP_072504227.1 or WP_072504622.1 or WP_072504777.1 or WP_072505623.1.
- 3-Oxohexadecanoyl-[acyl-carrier protein] + H+ + NADPH <-> R-3-hydroxypalmitoyl-[acyl-carrier protein] + NADP+ in the cytosol. 3-oxoacyl-[acyl-carrier-protein] reductase (n-C16:0) (EC 2.3.1.86), encoded by WP_072503674.1 or WP_072504111.1 or WP_072504603.1 or WP_072504780.1 or WP_072505735.1.
- R-3-hydroxypalmitoyl-[acyl-carrier protein] -> H2O + Trans-Hexadec-2-enoyl-[acyl-carrier protein] in the cytosol. 3-hydroxyacyl-[acyl-carrier-protein] dehydratase (n-C16:0) (EC 4.2.1.59), encoded by WP_072504473.1 or WP_072505622.1.
- H+ + NADH + Trans-Hexadec-2-enoyl-[acyl-carrier protein] -> NAD+ + Palmitoyl-ACP (n-C16:0ACP) in the cytosol. Enoyl-[acyl-carrier-protein] reductase (NADH) (n-C16:0) (EC 1.3.1.9), encoded by WP_072504687.1 or WP_072505625.1.
- H+ + Malonyl-[acyl-carrier protein] + Palmitoyl-ACP (n-C16:0ACP) -> 3-Oxooctadecanoyl-[acyl-carrier protein] + Acyl carrier protein + CO2 in the cytosol. 3-oxoacyl-[acyl-carrier-protein] synthase (n-C18:0) (EC 2.3.1.41), encoded by WP_072504227.1 or WP_072504622.1 or WP_072504777.1 or WP_072505623.1.
- 3-Oxooctadecanoyl-[acyl-carrier protein] + H+ + NADPH <-> (R)-3-Hydroxyoctadecanoyl-[acyl-carrier protein] + NADP+ in the cytosol. 3-oxoacyl-[acyl-carrier-protein] reductase (n-C18:0) (EC 1.1.1.100), encoded by WP_072503674.1 or WP_072504111.1 or WP_072504603.1 or WP_072504780.1 or WP_072505735.1.
- (R)-3-Hydroxyoctadecanoyl-[acyl-carrier protein] -> H2O + Trans-octadec-2-enoyl-[acyl-carrier protein] in the cytosol. 3-hydroxyacyl-[acyl-carrier-protein] dehydratase (n-C18:0) (EC 4.2.1.61), encoded by WP_072504473.1 or WP_072505622.1.
- H+ + NADH + Trans-octadec-2-enoyl-[acyl-carrier protein] -> NAD+ + Octadecanoyl-ACP (n-C18:0ACP) in the cytosol. Enoyl-[acyl-carrier-protein] reductase (NADH) (n-C18:0) (EC 1.3.1.9), encoded by WP_072504687.1 or WP_072505625.1.
- H+ + NADPH + Trans-octadec-2-enoyl-[acyl-carrier protein] -> NADP+ + Octadecanoyl-ACP (n-C18:0ACP) in the cytosol. Enoyl-[acyl-carrier-protein] reductase (NADPH) (n-C18:0) (EC 1.3.1.10), encoded by WP_072504687.1 or WP_072505624.1.
- Acyl carrier protein + ATP + Tetradecenoate (n-C14:1) -> AMP + Diphosphate + Cis-tetradec-7-enoyl-[acyl-carrier protein] (n-C14:1) in the cytosol. Acyl-[acyl-carrier-protein] synthetase  (n-C14:1) (EC 6.2.1.20), no gene assigned.
- H+ + Malonyl-[acyl-carrier protein] + Cis-tetradec-7-enoyl-[acyl-carrier protein] (n-C14:1) -> 3-oxo-cis-palm-9-eoyl-[acyl-carrier protein] + Acyl carrier protein + CO2 in the cytosol. 3-oxoacyl-[acyl-carrier-protein] synthase (n-C16:1) (EC 2.3.1.41), encoded by WP_072504227.1 or WP_072504622.1 or WP_072504777.1 or WP_072505623.1.
- 3-oxo-cis-palm-9-eoyl-[acyl-carrier protein] + H+ + NADPH -> (R)-3-hydroxy-cis-palm-9-eoyl-[acyl-carrier protein] + NADP+ in the cytosol. 3-oxoacyl-[acyl-carrier-protein] reductase (n-C16:1) (EC 1.1.1.100), encoded by WP_072503674.1 or WP_072504111.1 or WP_072504603.1 or WP_072504780.1 or WP_072505735.1.
- (R)-3-hydroxy-cis-palm-9-eoyl-[acyl-carrier protein] -> H2O + Trans-3-cis-9-palmitoleoyl-[acyl-carrier protein] in the cytosol. 3-hydroxyacyl-[acyl-carrier-protein] dehydratase (n-C16:1) (EC 4.2.1.61), encoded by WP_072504473.1 or WP_072505622.1.
- H+ + NADH + Trans-3-cis-9-palmitoleoyl-[acyl-carrier protein] -> Cis-hexadec-9-enoyl-[acyl-carrier protein] (n-C16:1) + NAD+ in the cytosol. Enoyl-[acyl-carrier-protein] reductase (NADH) (n-C16:1) (EC 1.3.1.9), encoded by WP_072504687.1 or WP_072505625.1.
- H+ + Cis-hexadec-9-enoyl-[acyl-carrier protein] (n-C16:1) + Malonyl-[acyl-carrier protein] -> 3-oxo-cis-vacc-11-enoyl-[acyl-carrier protein] + Acyl carrier protein + CO2 in the cytosol. 3-oxoacyl-[acyl-carrier-protein] synthase (n-C18:1) (EC 2.3.1.179), encoded by WP_072504227.1 or WP_072504622.1 or WP_072504777.1 or WP_072505623.1.
- 3-oxo-cis-vacc-11-enoyl-[acyl-carrier protein] + H+ + NADPH -> (R)-3-hydroxy-cis-vacc-11-enoyl-[acyl-carrier protein] + NADP+ in the cytosol. 3-oxoacyl-[acyl-carrier-protein] reductase (n-C18:1) (EC 1.1.1.100), encoded by WP_072503674.1 or WP_072504111.1 or WP_072504603.1 or WP_072504780.1 or WP_072505735.1.
- (R)-3-hydroxy-cis-vacc-11-enoyl-[acyl-carrier protein] -> H2O + Trans-3-cis-11-vacceoyl-[acyl-carrier protein] in the cytosol. 3-hydroxyacyl-[acyl-carrier-protein] dehydratase (n-C18:1) (EC 4.2.1.61), encoded by WP_072504473.1 or WP_072505622.1.
- H+ + NADH + Trans-3-cis-11-vacceoyl-[acyl-carrier protein] -> NAD+ + Cis-octadec-11-enoyl-[acyl-carrier protein] (n-C18:1) in the cytosol. Enoyl-[acyl-carrier-protein] reductase (NADH) (n-C18:1) (EC 1.3.1.9), encoded by WP_072504687.1 or WP_072505625.1.
- H+ + NADPH + Trans-3-cis-11-vacceoyl-[acyl-carrier protein] -> NADP+ + Cis-octadec-11-enoyl-[acyl-carrier protein] (n-C18:1) in the cytosol. Enoyl-[acyl-carrier-protein] reductase (NADPH) (n-C18:1) (EC 1.3.1.10), encoded by WP_072504687.1 or WP_072505624.1.
- Acyl carrier protein + ATP + Octadecanoate (n-C18:0) -> AMP + Octadecanoyl-ACP (n-C18:0ACP) + Diphosphate in the cytosol. Acyl-[acyl-carrier-protein] synthetase  (n-C18:0) (EC 6.2.1.20), no gene assigned.
- Acyl carrier protein + ATP + Dodecanoate (n-C12:0) -> AMP + Dodecanoyl-ACP (n-C12:0ACP) + Diphosphate in the cytosol. Acyl-[acyl-carrier-protein] synthetase  (n-C12:0) (EC 6.2.1.), no gene assigned.
- Acyl carrier protein + ATP + Decanoate (n-C10:0) -> AMP + Decanoyl-ACP (n-C10:0ACP) + Diphosphate in the cytosol. Acyl-[acyl-carrier-protein] synthetase  (n-C10:0) (EC 6.2.1.20), no gene assigned.
- Acyl carrier protein + ATP + Octanoate (n-C8:0) -> AMP + Octanoyl-ACP (n-C8:0ACP) + Diphosphate in the cytosol. Acyl-[acyl-carrier-protein] synthetase  (n-C8:0) (EC 6.2.1.), no gene assigned.
- H+ + NADPH + Trans-3-cis-9-palmitoleoyl-[acyl-carrier protein] -> Cis-hexadec-9-enoyl-[acyl-carrier protein] (n-C16:1) + NADP+ in the cytosol. Enoyl-[acyl-carrier-protein] reductase (NADPH) (n-C16:1) (EC 1.3.1.10), encoded by WP_072504687.1 or WP_072505624.1.
- H+ + NADPH + Trans-Hexadec-2-enoyl-[acyl-carrier protein] -> NADP+ + Palmitoyl-ACP (n-C16:0ACP) in the cytosol. Enoyl-[acyl-carrier-protein] reductase (NADPH) (n-C16:0) (EC 1.3.1.10), encoded by WP_072504687.1 or WP_072505624.1.
- H+ + NADPH + Trans-Tetradec-2-enoyl-[acyl-carrier protein] -> Myristoyl-ACP (n-C14:0ACP) + NADP+ in the cytosol. Enoyl-[acyl-carrier-protein] reductase (NADPH) (n-C14:0) (EC 2.3.1.86), encoded by WP_072504687.1 or WP_072505624.1.
- H+ + NADPH + Trans-Dodec-2-enoyl-[acyl-carrier protein] -> Dodecanoyl-ACP (n-C12:0ACP) + NADP+ in the cytosol. Enoyl-[acyl-carrier-protein] reductase (NADPH) (n-C12:0) (EC 2.3.1.86), encoded by WP_072504687.1 or WP_072505624.1.
- H+ + NADPH + Trans-Dec-2-enoyl-[acyl-carrier protein] -> Decanoyl-ACP (n-C10:0ACP) + NADP+ in the cytosol. Enoyl-[acyl-carrier-protein] reductase (NADPH) (n-C10:0) (EC 2.3.1.86), encoded by WP_072504687.1 or WP_072505624.1.
- Trans-Dec-2-enoyl-[acyl-carrier protein] <-> Cis-dec-3-enoyl-[acyl-carrier protein] (n-C10:1) in the cytosol. Trans-2-decenoyl-ACP isomerase, encoded by WP_072504473.1 or WP_072505622.1.
- Cis-dec-3-enoyl-[acyl-carrier protein] (n-C10:1) + H+ + Malonyl-[acyl-carrier protein] -> 3-oxo-cis-dodec-5-enoyl-[acyl-carrier protein] + Acyl carrier protein + CO2 in the cytosol. 3-oxoacyl-[acyl-carrier-protein] synthase (n-C12:1) (EC 2.3.1.41), encoded by WP_072504227.1 or WP_072504622.1 or WP_072504777.1 or WP_072505623.1.
- 3-oxo-cis-dodec-5-enoyl-[acyl-carrier protein] + H+ + NADPH -> (R)-3-hydroxy-cis-dodec-5-enoyl-[acyl-carrier protein] + NADP+ in the cytosol. 3-oxoacyl-[acyl-carrier-protein] reductase (n-C12:1) (EC 1.1.1.100), encoded by WP_072503674.1 or WP_072504111.1 or WP_072504603.1 or WP_072504780.1 or WP_072505735.1.
- (R)-3-hydroxy-cis-dodec-5-enoyl-[acyl-carrier protein] -> H2O + Trans-3-cis-5-dodecenoyl-[acyl-carrier protein] in the cytosol. 3-hydroxyacyl-[acyl-carrier-protein] dehydratase (n-C12:1) (EC 4.2.1.61), encoded by WP_072504473.1 or WP_072505622.1.
- H+ + NADH + Trans-3-cis-5-dodecenoyl-[acyl-carrier protein] -> Cis-dodec-5-enoyl-[acyl-carrier protein] (n-C12:1) + NAD+ in the cytosol. Enoyl-[acyl-carrier-protein] reductase (NADH) (n-C12:1) (EC 1.3.1.9), encoded by WP_072504687.1 or WP_072505625.1.
- Cis-dodec-5-enoyl-[acyl-carrier protein] (n-C12:1) + H+ + Malonyl-[acyl-carrier protein] -> 3-oxo-cis-myristol-7-eoyl-[acyl-carrier protein] + Acyl carrier protein + CO2 in the cytosol. 3-oxoacyl-[acyl-carrier-protein] synthase (n-C14:1) (EC 2.3.1.41), encoded by WP_072504227.1 or WP_072504622.1 or WP_072504777.1 or WP_072505623.1.
- 3-oxo-cis-myristol-7-eoyl-[acyl-carrier protein] + H+ + NADPH -> (R)-3-hydroxy-cis-myristol-7-eoyl-[acyl-carrier protein] + NADP+ in the cytosol. 3-oxoacyl-[acyl-carrier-protein] reductase (n-C14:1) (EC 1.1.1.100), encoded by WP_072503674.1 or WP_072504111.1 or WP_072504603.1 or WP_072504780.1 or WP_072505735.1.
- (R)-3-hydroxy-cis-myristol-7-eoyl-[acyl-carrier protein] -> H2O + Trans-3-cis-7-myristoleoyl-[acyl-carrier protein] in the cytosol. 3-hydroxyacyl-[acyl-carrier-protein] dehydratase (n-C14:1) (EC 4.2.1.61), encoded by WP_072504473.1 or WP_072505622.1.
- H+ + NADH + Trans-3-cis-7-myristoleoyl-[acyl-carrier protein] -> NAD+ + Cis-tetradec-7-enoyl-[acyl-carrier protein] (n-C14:1) in the cytosol. Enoyl-[acyl-carrier-protein] reductase (NADH) (n-C14:1) (EC 1.3.1.9), encoded by WP_072504687.1 or WP_072505625.1.
- H+ + NADPH + Trans-3-cis-7-myristoleoyl-[acyl-carrier protein] -> NADP+ + Cis-tetradec-7-enoyl-[acyl-carrier protein] (n-C14:1) in the cytosol. Enoyl-[acyl-carrier-protein] reductase (NADPH) (n-C14:1) (EC 1.3.1.10), encoded by WP_072504687.1 or WP_072505624.1.
- H+ + NADPH + Trans-3-cis-5-dodecenoyl-[acyl-carrier protein] -> Cis-dodec-5-enoyl-[acyl-carrier protein] (n-C12:1) + NADP+ in the cytosol. Enoyl-[acyl-carrier-protein] reductase (NADPH) (n-C12:1) (EC 1.3.1.10), encoded by WP_072504687.1 or WP_072505624.1.
- H+ + NADPH + Trans-Oct-2-enoyl-[acyl-carrier protein] -> NADP+ + Octanoyl-ACP (n-C8:0ACP) in the cytosol. Enoyl-[acyl-carrier-protein] reductase (NADPH) (n-C8:0) (EC 2.3.1.86), encoded by WP_072504687.1 or WP_072505624.1.
- H+ + NADPH + Trans-Hex-2-enoyl-[acyl-carrier protein] -> Hexanoyl-ACP (n-C6:0ACP) + NADP+ in the cytosol. Enoyl-[acyl-carrier-protein] reductase (NADPH) (n-C6:0) (EC 2.3.1.86), encoded by WP_072504687.1 or WP_072505624.1.
- But-2-enoyl-[acyl-carrier protein] + H+ + NADPH -> Butyryl-ACP (n-C4:0ACP) + NADP+ in the cytosol. Enoyl-[acyl-carrier-protein] reductase (NADPH) (n-C4:0) (EC 2.3.1.86), encoded by WP_072504687.1 or WP_072505624.1.
- 2 D-Alanine + ATP <-> ADP + D-Alanyl-D-alanine + H+ + Phosphate in the cytosol. D-alanine-D-alanine ligase (reversible) (EC 6.3.2.4), encoded by WP_072504077.1.
- D-Alanyl-D-alanine + ATP + UDP-N-acetylmuramoyl-L-alanyl-D-gamma-glutamyl-meso-2,6-diaminopimelate -> ADP + H+ + Phosphate + UDP-N-acetylmuramoyl-L-alanyl-D-glutamyl-meso-2,6-diaminopimeloyl-D-alanyl-D-alanine in the cytosol. UDP-N-acetylmuramoyl-L-alanyl-D-glutamyl-meso-2,6-diaminopimeloyl-D-alanyl-D-alanine synthetase (EC 6.3.2.10), encoded by WP_072504065.1.
- Undecaprenyl phosphate + UDP-N-acetylmuramoyl-L-alanyl-D-glutamyl-meso-2,6-diaminopimeloyl-D-alanyl-D-alanine -> Undecaprenyl-diphospho-N-acetylmuramoyl-L-alanyl-D-glutamyl-meso-2,6-diaminopimeloyl-D-alanyl-D-alanine + UMP in the cytosol. Phospho-N-acetylmuramoyl-pentapeptide-transferase (meso-2,6-diaminopimelate) (EC 2.7.8.13), encoded by WP_072504066.1.
- UDP-N-acetyl-D-glucosamine + Undecaprenyl-diphospho-N-acetylmuramoyl-L-alanyl-D-glutamyl-meso-2,6-diaminopimeloyl-D-alanyl-D-alanine -> H+ + Undecaprenyl-diphospho-N-acetylmuramoyl-(N-acetylglucosamine)-L-ala-D-glu-meso-2,6-diaminopimeloyl-D-ala-D-ala + UDP in the cytosol. UDP-N-acetylglucosamine-N-acetylmuramyl-(pentapeptide)pyrophosphoryl-undecaprenol N-acetylglucosamine transferase (EC 2.4.1.227), encoded by WP_072504072.1.
- ATP [cytosol] + CoA [cytosol] + Decanoate (n-C10:0) [periplasm] + H+ [periplasm] -> AMP [cytosol] + Decanoyl-CoA (n-C10:0CoA) [cytosol] + H+ [cytosol] + Diphosphate [cytosol]. Fatty-acid-CoA ligase (decanoate transport via vectoral Co-A coupling), encoded by WP_072504136.1 or WP_072506543.1.
- Decanoyl-CoA (n-C10:0CoA) + H2O -> CoA + Decanoate (n-C10:0) + H+ in the cytosol. Fatty-acid-CoA thioesterase (decanoate) (EC 3.1.2.2), encoded by WP_072504602.1.
- ATP [cytosol] + CoA [cytosol] + Dodecanoate (n-C12:0) [periplasm] + H+ [periplasm] -> AMP [cytosol] + Dodecanoyl-CoA (n-C12:0CoA) [cytosol] + H+ [cytosol] + Diphosphate [cytosol]. Fatty-acid-CoA ligase (dodecanoate transport via vectoral Co-A coupling), encoded by WP_072504136.1 or WP_072506543.1.
- Dodecanoyl-CoA (n-C12:0CoA) + H2O -> CoA + Dodecanoate (n-C12:0) + H+ in the cytosol. Fatty-acid-CoA thioesterase (dodecanoate) (EC 3.1.2.2), encoded by WP_072504602.1.
- ATP [cytosol] + CoA [cytosol] + H+ [periplasm] + Tetradecanoate (n-C14:0) [periplasm] -> AMP [cytosol] + H+ [cytosol] + Diphosphate [cytosol] + Tetradecanoyl-CoA (n-C14:0CoA) [cytosol]. Fatty-acid-CoA ligase (tetradecanoate transport via vectoral Co-A coupling), encoded by WP_072504136.1 or WP_072506543.1.
- H2O + Tetradecanoyl-CoA (n-C14:0CoA) -> CoA + H+ + Tetradecanoate (n-C14:0) in the cytosol. Fatty-acid-CoA thioesterase (tetradecanoate) (EC 3.1.2.2), encoded by WP_072504602.1.
- ATP [cytosol] + CoA [cytosol] + H+ [periplasm] + Tetradecenoate (n-C14:1) [periplasm] -> AMP [cytosol] + H+ [cytosol] + Diphosphate [cytosol] + Tetradecenoyl-CoA (n-C14:1CoA) [cytosol]. Fatty-acid-CoA ligase (tetradecenoate transport via vectoral Co-A coupling), encoded by WP_072506543.1.
- H2O + Tetradecenoyl-CoA (n-C14:1CoA) -> CoA + H+ + Tetradecenoate (n-C14:1) in the cytosol. Fatty-acid-CoA thioesterase (tetradecenoate), encoded by WP_072504602.1.
- ATP [cytosol] + CoA [cytosol] + H+ [periplasm] + Hexadecanoate (n-C16:0) [periplasm] -> AMP [cytosol] + H+ [cytosol] + Palmitoyl-CoA (n-C16:0CoA) [cytosol] + Diphosphate [cytosol]. Fatty-acid-CoA ligase (hexadecanoate transport via vectoral Co-A coupling), encoded by WP_072504136.1 or WP_072506543.1.
- H2O + Palmitoyl-CoA (n-C16:0CoA) -> CoA + H+ + Hexadecanoate (n-C16:0) in the cytosol. Fatty-acid-CoA thioesterase (hexadecanoate) (EC 3.1.2.22), encoded by WP_072504602.1.
- ATP [cytosol] + CoA [cytosol] + H+ [periplasm] + Hexadecenoate (n-C16:1) [periplasm] -> AMP [cytosol] + H+ [cytosol] + Hexadecenoyl-CoA (n-C16:1CoA) [cytosol] + Diphosphate [cytosol]. Fatty-acid-CoA ligase (hexadecenoate transport via vectoral Co-A coupling), encoded by WP_072506543.1.
- H2O + Hexadecenoyl-CoA (n-C16:1CoA) -> CoA + H+ + Hexadecenoate (n-C16:1) in the cytosol. Fatty-acid-CoA thioesterase (hexadecenoate), encoded by WP_072504602.1.
- ATP [cytosol] + CoA [cytosol] + H+ [periplasm] + Octadecanoate (n-C18:0) [periplasm] -> AMP [cytosol] + H+ [cytosol] + Diphosphate [cytosol] + Stearoyl-CoA (n-C18:0CoA) [cytosol]. Fatty-acid-CoA ligase (octadecanoate transport via vectoral Co-A coupling), encoded by WP_072506543.1.
- H2O + Stearoyl-CoA (n-C18:0CoA) -> CoA + H+ + Octadecanoate (n-C18:0) in the cytosol. Fatty-acid-CoA thioesterase (octadecanoate) (EC 3.1.2.2), encoded by WP_072504602.1.
- ATP [cytosol] + CoA [cytosol] + H+ [periplasm] + Octadecenoate (n-C18:1) [periplasm] -> AMP [cytosol] + H+ [cytosol] + Octadecenoyl-CoA (n-C18:1CoA) [cytosol] + Diphosphate [cytosol]. Fatty-acid-CoA ligase (octadecenoate transport via vectoral Co-A coupling), encoded by WP_072506543.1.
- H2O + Octadecenoyl-CoA (n-C18:1CoA) -> CoA + H+ + Octadecenoate (n-C18:1) in the cytosol. Fatty-acid-CoA thioesterase (octadecenoate), encoded by WP_072504602.1.
- ATP [cytosol] + CoA [cytosol] + H+ [periplasm] + Hexanoate (n-C6:0) [periplasm] -> AMP [cytosol] + H+ [cytosol] + Hexanoyl-CoA (n-C6:0CoA) [cytosol] + Diphosphate [cytosol]. Fatty-acid-CoA ligase (hexanoate transport via vectoral Co-A coupling), encoded by WP_072504136.1 or WP_072506543.1.
- H2O + Hexanoyl-CoA (n-C6:0CoA) -> CoA + H+ + Hexanoate (n-C6:0) in the cytosol. Fatty-acid-CoA thioesterase (hexanoate), encoded by WP_072504602.1.
- ATP [cytosol] + CoA [cytosol] + H+ [periplasm] + Octanoate (n-C8:0) [periplasm] -> AMP [cytosol] + H+ [cytosol] + Octanoyl-CoA (n-C8:0CoA) [cytosol] + Diphosphate [cytosol]. Fatty-acid-CoA ligase (octanoate transport via vectoral Co-A coupling), encoded by WP_072504136.1 or WP_072506543.1.
- H2O + Octanoyl-CoA (n-C8:0CoA) -> CoA + H+ + Octanoate (n-C8:0) in the cytosol. Fatty-acid-CoA thioesterase (octanoate), encoded by WP_072504602.1.
- Acetyl-CoA + D-Glucosamine 1-phosphate -> N-Acetyl-D-glucosamine 1-phosphate + CoA + H+ in the cytosol. Glucosamine-1-phosphate N-acetyltransferase (EC 2.3.1.157), encoded by WP_072504131.1.
- N-Acetyl-D-glucosamine 1-phosphate + H+ + UTP -> Diphosphate + UDP-N-acetyl-D-glucosamine in the cytosol. UDP-N-acetylglucosamine diphosphorylase (EC 2.7.7.23), encoded by WP_072504131.1.
- Phosphoenolpyruvate + UDP-N-acetyl-D-glucosamine -> Phosphate + UDP-N-acetyl-3-O-(1-carboxyvinyl)-D-glucosamine in the cytosol. UDP-N-acetylglucosamine 1-carboxyvinyltransferase (EC 2.5.1.7), encoded by WP_072505822.1.
- H+ + NADPH + UDP-N-acetyl-3-O-(1-carboxyvinyl)-D-glucosamine -> NADP+ + UDP-N-acetylmuramate in the cytosol. UDP-N-acetylenolpyruvoylglucosamine reductase (EC 1.3.1.98), encoded by WP_072504076.1.
- L-Alanine + ATP + UDP-N-acetylmuramate -> ADP + H+ + Phosphate + UDP-N-acetylmuramoyl-L-alanine in the cytosol. UDP-N-acetylmuramoyl-L-alanine synthetase (EC 6.3.2.8), encoded by WP_072504073.1.
- ATP + D-Glutamate + UDP-N-acetylmuramoyl-L-alanine -> ADP + H+ + Phosphate + UDP-N-acetylmuramoyl-L-alanyl-D-glutamate in the cytosol. UDP-N-acetylmuramoyl-L-alanyl-D-glutamate synthetase (EC 6.3.2.9), encoded by WP_072504067.1.
- Meso-2,6-Diaminoheptanedioate + ATP + UDP-N-acetylmuramoyl-L-alanyl-D-glutamate -> ADP + H+ + Phosphate + UDP-N-acetylmuramoyl-L-alanyl-D-gamma-glutamyl-meso-2,6-diaminopimelate in the cytosol. UDP-N-acetylmuramoyl-L-alanyl-D-glutamyl-meso-2,6-diaminopimelate synthetase (EC 6.3.2.13), encoded by WP_072504064.1.
- CTP + D-Glucose 1-phosphate + H+ <-> Diphosphate + CDP-glucose in the cytosol. Alpha-D-glucose cytidylyltransferase (EC 2.7.7.33), encoded by WP_072503890.1.
- CDP-glucose -> H2O + CDP-4-dehydro-6-deoxy-D-glucose in the cytosol. CDP glucose 4 6 dehydratase (EC 4.2.1.45), no gene assigned.
- H+ + NADH + CDP-4-dehydro-6-deoxy-D-glucose -> H2O + NAD+ + CDP-4-dehydro-3-6-dideoxy-D-glucose in the cytosol. CDP 4 dehydro 6 deoxyglucose reductase, no gene assigned.
- H+ + NADH + CDP-4-dehydro-3-6-dideoxy-D-glucose -> NAD+ + CDP-abequose in the cytosol. CDP abequose synthase, no gene assigned.
- CDP-abequose + Undecaprenyl diphosphate galactose-rhamnose-mannose -> CDP + H+ + Undecaprenyl diphosphate galactose-rhamnose-mannose-abequose in the cytosol. Abequosyl transferase, no gene assigned.
- Acetyl-CoA + Undecaprenyl diphosphate galactose-rhamnose-mannose-abequose -> CoA + Undecaprenyl diphosphate galactose-rhamnose-mannose-abequose-acetyl in the cytosol. O-antigen Acetyl-Transferase, no gene assigned.
- DTTP + D-Glucose 1-phosphate + H+ -> DTDPglucose + Diphosphate in the cytosol. Glucose-1-phosphate thymidylyltransferase (EC 2.7.7.24), encoded by WP_072503890.1 or WP_072506945.1.
- DTDPglucose -> DTDP-4-dehydro-6-deoxy-D-glucose + H2O in the cytosol. DTDPglucose 4,6-dehydratase (EC 4.2.1.46), encoded by WP_027246738.1 or WP_072503893.1 or WP_072506943.1 or WP_083570417.1.
- DTDP-4-dehydro-6-deoxy-D-glucose -> DTDP-4-dehydro-6-deoxy-L-mannose in the cytosol. DTDP-4-dehydrorhamnose 3,5-epimerase (EC 5.1.3.13), encoded by WP_072503891.1 or WP_072506942.1.
- DTDP-4-dehydro-6-deoxy-L-mannose + H+ + NADPH -> DTDP-L-rhamnose + NADP+ in the cytosol. DTDP-4-dehydrorhamnose reductase (EC 1.1.1.133), encoded by WP_072506944.1.
- DTDP-L-rhamnose + Undecaprenyl diphosphate galactose -> DTDP + H+ + Undecaprenyl diphosphate galactose-rhamnose in the cytosol. Rhamnosyl transferase, no gene assigned.
- GDP-D-mannose + Undecaprenyl diphosphate galactose-rhamnose -> GDP + H+ + Undecaprenyl diphosphate galactose-rhamnose-mannose in the cytosol. Mannosyl transferase, no gene assigned.
- D-Glucose 1-phosphate + H+ + UTP -> Diphosphate + UDPglucose in the cytosol. UTP-glucose-1-phosphate uridylyltransferase (irreversible) (EC 2.7.7.9), encoded by WP_072506152.1.
- H2O + 2 NAD+ + UDPglucose -> 3 H+ + 2 NADH + UDP-D-glucuronate in the cytosol. UDPglucose 6-dehydrogenase (EC 1.1.1.22), encoded by WP_014876636.1.
- D-Fructose 6-phosphate + L-Glutamine -> D-Glucosamine 6-phosphate + L-Glutamate in the cytosol. Glutamine-fructose-6-phosphate transaminase (EC 2.6.1.16), encoded by WP_072503911.1 or WP_072504130.1.
- D-Glucosamine 1-phosphate <-> D-Glucosamine 6-phosphate in the cytosol. Phosphoglucosamine mutase (EC 5.4.2.10), encoded by WP_072505470.1.
- D-Glutamate <-> L-Glutamate in the cytosol. Glutamate racemase (EC 5.1.1.3), encoded by WP_072504710.1.
- H2O + 1D-myo-Inositol 1-phosphate -> Myo-Inositol + Phosphate in the cytosol. Myo-inositol 1-phosphatase (EC 3.1.3.25), encoded by WP_072504270.1 or WP_072506423.1.
- 2 Undecaprenyl-diphospho-N-acetylmuramoyl-(N-acetylglucosamine)-L-ala-D-glu-meso-2,6-diaminopimeloyl-D-ala-D-ala -> 2 H+ + Two linked disacharide pentapeptide murein units (uncrosslinked, middle of chain) + 2 Undecaprenyl diphosphate in the extracellular space. Murein polymerizing transglycosylase, encoded by WP_072503787.1.
- Two linked disacharide pentapeptide murein units (uncrosslinked, middle of chain) -> D-Alanine + Two disacharide linked murein units, pentapeptide crosslinked tetrapeptide (A2pm->D-ala) (middle of chain) in the extracellular space. Murein crosslinking transpeptidase 1A:(A2pm->D-ala) (periplasm), encoded by WP_072503787.1.
- Two linked disacharide pentapeptide murein units (uncrosslinked, middle of chain) -> D-Alanyl-D-alanine + Two disacharide linked murein units, pentapeptide corsslinked tripeptide (A2pm->A2pm) (middle of chain) in the extracellular space. Murein crosslinking transpeptidase 1B:(A2pm->A2pm) (periplasm), encoded by WP_072503787.1.
- Two linked disacharide pentapeptide murein units (uncrosslinked, middle of chain) + Undecaprenyl-diphospho-N-acetylmuramoyl-(N-acetylglucosamine)-L-ala-D-glu-meso-2,6-diaminopimeloyl-D-ala-D-ala -> H+ + Three linked disacharide pentapeptide murein units (uncrosslinked, middle of chain) + Undecaprenyl diphosphate in the extracellular space. Murein polymerizing transglycosylase 2 (three linked units), encoded by WP_072503787.1.
- Three linked disacharide pentapeptide murein units (uncrosslinked, middle of chain) -> 2 D-Alanine + Three disacharide linked murein units (pentapeptide crosslinked tetrapeptide (A2pm->D-ala) tetrapeptide corsslinked tetrapeptide (A2pm->D-ala)) (middle of chain) in the extracellular space. Murein crosslinking transpeptidase 1A:(A2pm->D-ala) (periplasm), encoded by WP_072503787.1.
- H2O + Undecaprenyl diphosphate -> H+ + Phosphate + Undecaprenyl phosphate in the extracellular space. Undecaprenyl-diphosphatase (periplasm), encoded by WP_072505990.1.
- H2O + Undecaprenyl diphosphate -> H+ + Phosphate + Undecaprenyl phosphate in the cytosol. Undecaprenyl-diphosphatase, encoded by WP_072505990.1.
- 2 H+ + Undecaprenyl phosphate + UDPgalactose -> UMP + Undecaprenyl diphosphate galactose in the cytosol. Undecaprenol-phosphate galactosephosphotransferase, no gene assigned.
- GDP-D-mannose + H2O -> GMP + 2 H+ + D-Mannose 1-phosphate in the cytosol. GDP-mannose phyrophosphatase (EC 3.6.1.21), no gene assigned.
- GDP + H+ + D-Mannose 1-phosphate -> GDP-D-mannose + Phosphate in the cytosol. Mannose-1-phosphate guanylyltransferase (GDP) (EC 2.7.7.22), encoded by WP_072506545.1 or WP_072506938.1.